allantoin degradation to ureidoglycolate I (urea producing)

Organism: Arabidopsis thaliana Ler
Source: LerCyc enzyme list, placed on PMN pathways by enzyme name (computationally predicted pathway/genome database)

Identifier: PWY-5697
Pathway class: Allantoin Degradation
Evidence in the reference record: computational

Summary (from the reference record of this pathway):
Many organisms that degrade (S)-(+)-allantoin do so with the concomitant production of urea. There are two steps in which urea can form during allantoin degradation, and the first of them is the conversion of allantoate to (S)-ureidoglycolate (other organisms can perform this conversion with production of ammonia, see allantoin degradation to ureidoglycolate II (ammonia producing)). The enzyme responsible for this reaction is allantoicase, also known as allantoate amidinohydrolase. The urea that is formed is usually broken down to ammonia, either directly, by the enzyme urease, or in two steps, via the intermediate urea-1-carboxylate (see Urea Degradation).

Steps:
1. (S)-(+)-allantoin + H2O => H+ + allantoate (EC 3.5.2.5; ALLANTOINASE-RXN)
   enzyme: allantoinase, encoded by GENE-AXX17_AT4G05260
2. H2O + allantoate => (S)-ureidoglycolate + urea (EC 3.5.3.4; ALLANTOICASE-RXN)
   no enzyme is linked to this step in the database

Genes (1): GENE-AXX17_AT4G05260
